Organism: Kiloniella litopenaei. Proteins placed by automatic annotation (unreviewed entries).

Other members. Genes: WH95_15420 (A0A0M2R685)

Pathway: carnitine biosynthesis (amine and polyamine biosynthesis) in Kiloniella litopenaei.
